# Cell cycle organisation > organelle division > plastid division > peptidoglycan system > peptidoglycan cross-linking

Organism: Acer truncatum
Source: MapMan bin assignment (PLAZA 5.0)

Cell cycle organisation > organelle division > plastid division > peptidoglycan system > peptidoglycan cross-linking > bifunctional transglycosylase and transpeptidase (PBP) (1):
- Atru.chr13.1404

Identifier: 13.6.1.8.4
Parent bin: Cell cycle organisation > organelle division > plastid division > peptidoglycan system
Child terms with annotated genes: Cell cycle organisation > organelle division > plastid division > peptidoglycan system > peptidoglycan cross-linking > bifunctional transglycosylase and transpeptidase (PBP) (1)
